LPS lipid A biosynthesis in Streptomyces arboris

Class: Bacterial outer membrane biogenesis. Proteins placed by automatic annotation (unreviewed entries).

Member: UDP-N-acetylglucosamine diphosphorylase (EC 2.7.7.23); glucosamine-1-phosphate N-acetyltransferase (EC 2.3.1.157). Genes: glmU (F5983_35350, A0A5N5ED53)
  N-acetyl-alpha-D-glucosamine 1-phosphate + UTP + H(+) = UDP-N-acetyl-alpha-D-glucosamine + diphosphate [RHEA:13509]
  alpha-D-glucosamine 1-phosphate + acetyl-CoA = N-acetyl-alpha-D-glucosamine 1-phosphate + CoA + H(+) [RHEA:13725]
